Organism: Corynebacterium resistens DSM 45100. Proteins placed by automatic annotation (unreviewed entries).

Member: purine-nucleoside phosphorylase (EC 2.4.2.1). Genes: deoD (CRES_1766, F8E1G6)
  a purine 2'-deoxy-D-ribonucleoside + phosphate = a purine nucleobase + 2-deoxy-alpha-D-ribose 1-phosphate [RHEA:36431]

Pathway: purine nucleoside salvage (purine metabolism) in Corynebacterium resistens DSM 45100.
